A KEGG organism pathway
Organism: Nosocomiicoccus ampullae (Prokaryotes > Bacteria > Bacilli > Nosocomiicoccus)
Projected from a reference pathway through KEGG orthologs, so not all of it need apply to this organism.

Genes
KPF49_01275: undecaprenyl/decaprenyl-phosphate alpha-N-acetylglucosaminyl 1-phosphate transferase [K02851; EC 2.7.8.33, 2.7.8.35]
cysE (KPF49_07365): serine O-acetyltransferase [K00640; EC 2.3.1.30]

This pathway is Exopolysaccharide biosynthesis - Nosocomiicoccus ampullae.
KEGG pathway namp00543
Class: Metabolism > Glycan biosynthesis and metabolism
